Organism: Wigglesworthia glossinidia endosymbiont of Glossina morsitans morsitans (Yale colony). Proteins placed by automatic annotation (unreviewed entries).

Sub-pathway: protoheme from protoporphyrin-IX
Step 1 of 1: protoporphyrin ferrochelatase (EC 4.98.1.1); coproporphyrin ferrochelatase (EC 4.99.1.9). Genes: hemH (WIGMOR_0222, H6Q4K8)
  heme b + 2 H(+) = protoporphyrin IX + Fe(2+) [RHEA:22584]
  Fe-coproporphyrin III + 2 H(+) = coproporphyrin III + Fe(2+) [RHEA:49572]

Pathway: protoheme biosynthesis (porphyrin-containing compound metabolism) in Wigglesworthia glossinidia endosymbiont of Glossina morsitans morsitans (Yale colony).
